# Cellular respiration > oxidative phosphorylation > NADH dehydrogenase complex > module Q (electron output) > component NQO4

Organism: Aegilops tauschii
Source: MapMan bin assignment (PLAZA 5.0)

Genes assigned to this bin (14):
- AET0Gv20094000
- AET0Gv20094700
- AET0Gv20095400
- AET0Gv20097700
- AET0Gv20099900
- AET0Gv20108600
- AET0Gv20111100
- AET2Gv20396100
- AET3Gv20245300
- AET3Gv20875800
- AET4Gv20764000
- AET6Gv20384100
- AET6Gv20951600
- AET7Gv20763000

Identifier: 2.4.1.2.1
Parent bin: Cellular respiration > oxidative phosphorylation > NADH dehydrogenase complex > module Q (electron output)
